Pavir.2NG626900 targets (part 11 of 12)
Panicum virgatum, PlantRegMap

Genes with the motif in their promoter, continued:
Pavir.9KG609400, Pavir.9KG609600, Pavir.9KG610400, Pavir.9KG611000, Pavir.9KG611200, Pavir.9KG611300, Pavir.9KG611500, Pavir.9KG611600, Pavir.9KG612400, Pavir.9KG612600, Pavir.9KG613100, Pavir.9KG613500, Pavir.9KG613600, Pavir.9KG615600, Pavir.9KG616600, Pavir.9KG617200, Pavir.9KG618000, Pavir.9KG619500, Pavir.9KG619800, Pavir.9KG620300, Pavir.9KG621200, Pavir.9KG621300, Pavir.9KG621500, Pavir.9KG621600, Pavir.9KG621700,
Pavir.9KG622000, Pavir.9KG622700, Pavir.9KG623000, Pavir.9KG624700, Pavir.9KG625300, Pavir.9KG625500, Pavir.9KG628500, Pavir.9KG628800, Pavir.9KG629800, Pavir.9KG629900, Pavir.9KG630500, Pavir.9KG631400, Pavir.9KG631500, Pavir.9KG631700, Pavir.9KG631900, Pavir.9KG632300, Pavir.9KG632400, Pavir.9KG632700, Pavir.9KG633200, Pavir.9KG633300, Pavir.9KG633600, Pavir.9KG634300, Pavir.9KG634600, Pavir.9KG635500, Pavir.9KG635600,
Pavir.9KG635700, Pavir.9KG635800, Pavir.9KG635900, Pavir.9KG636100, Pavir.9KG636200, Pavir.9KG636500, Pavir.9KG637600, Pavir.9KG637700, Pavir.9KG638100, Pavir.9KG638400, Pavir.9KG638600, Pavir.9KG640000, Pavir.9KG640100, Pavir.9KG640800, Pavir.9KG640900, Pavir.9KG641600, Pavir.9KG642200, Pavir.9KG642300, Pavir.9KG642400, Pavir.9KG643300, Pavir.9KG643500, Pavir.9KG643900, Pavir.9KG644300, Pavir.9KG644400, Pavir.9KG645400,
Pavir.9KG645900, Pavir.9KG646000, Pavir.9KG646800, Pavir.9KG647100, Pavir.9KG647500, Pavir.9KG648800, Pavir.9KG649200, Pavir.9KG651100, Pavir.9KG652200, Pavir.9KG652300, Pavir.9KG652600, Pavir.9KG652700, Pavir.9KG653500, Pavir.9KG654600, Pavir.9NG000500, Pavir.9NG000600, Pavir.9NG000900, Pavir.9NG001100, Pavir.9NG001600, Pavir.9NG001900, Pavir.9NG002100, Pavir.9NG002200, Pavir.9NG002300, Pavir.9NG002500, Pavir.9NG002800,
Pavir.9NG003300, Pavir.9NG003700, Pavir.9NG003800, Pavir.9NG004900, Pavir.9NG005100, Pavir.9NG006400, Pavir.9NG006500, Pavir.9NG007300, Pavir.9NG008400, Pavir.9NG008700, Pavir.9NG009200, Pavir.9NG010600, Pavir.9NG011100, Pavir.9NG011200, Pavir.9NG011500, Pavir.9NG011700, Pavir.9NG011900, Pavir.9NG012400, Pavir.9NG012600, Pavir.9NG012900, Pavir.9NG013500, Pavir.9NG013800, Pavir.9NG013900, Pavir.9NG014000, Pavir.9NG014300,
Pavir.9NG014400, Pavir.9NG014500, Pavir.9NG014600, Pavir.9NG014700, Pavir.9NG015200, Pavir.9NG015400, Pavir.9NG015800, Pavir.9NG016300, Pavir.9NG016700, Pavir.9NG017100, Pavir.9NG017500, Pavir.9NG018800, Pavir.9NG019600, Pavir.9NG019800, Pavir.9NG020800, Pavir.9NG020900, Pavir.9NG021000, Pavir.9NG021800, Pavir.9NG021900, Pavir.9NG022300, Pavir.9NG023100, Pavir.9NG023200, Pavir.9NG023600, Pavir.9NG024500, Pavir.9NG024700,
Pavir.9NG025700, Pavir.9NG026000, Pavir.9NG026100, Pavir.9NG026200, Pavir.9NG026700, Pavir.9NG027400, Pavir.9NG027500, Pavir.9NG027600, Pavir.9NG027800, Pavir.9NG027900, Pavir.9NG028000, Pavir.9NG028100, Pavir.9NG028200, Pavir.9NG028800, Pavir.9NG030200, Pavir.9NG030400, Pavir.9NG030700, Pavir.9NG030800, Pavir.9NG031000, Pavir.9NG031100, Pavir.9NG031900, Pavir.9NG033100, Pavir.9NG033300, Pavir.9NG033500, Pavir.9NG033600,
Pavir.9NG034400, Pavir.9NG034500, Pavir.9NG035000, Pavir.9NG035700, Pavir.9NG036000, Pavir.9NG036400, Pavir.9NG038500, Pavir.9NG040900, Pavir.9NG041300, Pavir.9NG041500, Pavir.9NG041700, Pavir.9NG042000, Pavir.9NG043000, Pavir.9NG043300, Pavir.9NG043600, Pavir.9NG044100, Pavir.9NG044300, Pavir.9NG044400, Pavir.9NG045100, Pavir.9NG045200, Pavir.9NG047100, Pavir.9NG047900, Pavir.9NG049900, Pavir.9NG050100, Pavir.9NG050400,
Pavir.9NG050500, Pavir.9NG050700, Pavir.9NG051200, Pavir.9NG051300, Pavir.9NG052100, Pavir.9NG052900, Pavir.9NG053400, Pavir.9NG053600, Pavir.9NG053700, Pavir.9NG054300, Pavir.9NG054700, Pavir.9NG054800, Pavir.9NG055300, Pavir.9NG056000, Pavir.9NG056200, Pavir.9NG056400, Pavir.9NG056500, Pavir.9NG056600, Pavir.9NG059400, Pavir.9NG059900, Pavir.9NG060000, Pavir.9NG061400, Pavir.9NG061800, Pavir.9NG062200, Pavir.9NG062900,
Pavir.9NG063500, Pavir.9NG063700, Pavir.9NG063900, Pavir.9NG064400, Pavir.9NG064600, Pavir.9NG065500, Pavir.9NG067100, Pavir.9NG067700, Pavir.9NG067900, Pavir.9NG068300, Pavir.9NG069900, Pavir.9NG070200, Pavir.9NG070900, Pavir.9NG071000, Pavir.9NG071900, Pavir.9NG072700, Pavir.9NG073600, Pavir.9NG073700, Pavir.9NG074000, Pavir.9NG074300, Pavir.9NG074700, Pavir.9NG074800, Pavir.9NG074900, Pavir.9NG075700, Pavir.9NG075800,
Pavir.9NG075900, Pavir.9NG076500, Pavir.9NG077100, Pavir.9NG078400, Pavir.9NG078600, Pavir.9NG078700, Pavir.9NG079700, Pavir.9NG079800, Pavir.9NG081000, Pavir.9NG081200, Pavir.9NG081600, Pavir.9NG082900, Pavir.9NG083100, Pavir.9NG083500, Pavir.9NG083900, Pavir.9NG084300, Pavir.9NG085500, Pavir.9NG085600, Pavir.9NG085900, Pavir.9NG086200, Pavir.9NG086700, Pavir.9NG086800, Pavir.9NG088400, Pavir.9NG088500, Pavir.9NG088700,
Pavir.9NG088800, Pavir.9NG089000, Pavir.9NG089500, Pavir.9NG089800, Pavir.9NG090700, Pavir.9NG090900, Pavir.9NG091100, Pavir.9NG091400, Pavir.9NG091500, Pavir.9NG092100, Pavir.9NG092200, Pavir.9NG093200, Pavir.9NG093400, Pavir.9NG095300, Pavir.9NG095500, Pavir.9NG095700, Pavir.9NG096400, Pavir.9NG097300, Pavir.9NG098300, Pavir.9NG099000, Pavir.9NG099900, Pavir.9NG100100, Pavir.9NG100200, Pavir.9NG100800, Pavir.9NG100900,
Pavir.9NG101200, Pavir.9NG102200, Pavir.9NG102300, Pavir.9NG102600, Pavir.9NG103300, Pavir.9NG103500, Pavir.9NG103900, Pavir.9NG104100, Pavir.9NG105100, Pavir.9NG105600, Pavir.9NG105700, Pavir.9NG106700, Pavir.9NG107400, Pavir.9NG107900, Pavir.9NG108000, Pavir.9NG108600, Pavir.9NG110300, Pavir.9NG110400, Pavir.9NG110700, Pavir.9NG110800, Pavir.9NG110900, Pavir.9NG111000, Pavir.9NG111900, Pavir.9NG112200, Pavir.9NG112400,
Pavir.9NG112800, Pavir.9NG113200, Pavir.9NG113500, Pavir.9NG113700, Pavir.9NG113800, Pavir.9NG113900, Pavir.9NG116400, Pavir.9NG116500, Pavir.9NG116600, Pavir.9NG117100, Pavir.9NG117600, Pavir.9NG117700, Pavir.9NG118700, Pavir.9NG119500, Pavir.9NG119800, Pavir.9NG119900, Pavir.9NG120100, Pavir.9NG120300, Pavir.9NG120400, Pavir.9NG120600, Pavir.9NG121800, Pavir.9NG122100, Pavir.9NG122200, Pavir.9NG122300, Pavir.9NG123700,
Pavir.9NG124000, Pavir.9NG124600, Pavir.9NG125200, Pavir.9NG126000, Pavir.9NG126800, Pavir.9NG126900, Pavir.9NG127000, Pavir.9NG128000, Pavir.9NG128300, Pavir.9NG128400, Pavir.9NG129000, Pavir.9NG130600, Pavir.9NG130800, Pavir.9NG131000, Pavir.9NG131300, Pavir.9NG132200, Pavir.9NG132300, Pavir.9NG132500, Pavir.9NG133200, Pavir.9NG133300, Pavir.9NG134100, Pavir.9NG134500, Pavir.9NG134800, Pavir.9NG135700, Pavir.9NG136000,
Pavir.9NG136100, Pavir.9NG136300, Pavir.9NG137100, Pavir.9NG137500, Pavir.9NG138700, Pavir.9NG139300, Pavir.9NG139600, Pavir.9NG140700, Pavir.9NG140900, Pavir.9NG141000, Pavir.9NG141700, Pavir.9NG143800, Pavir.9NG144000, Pavir.9NG144100, Pavir.9NG144500, Pavir.9NG144800, Pavir.9NG145800, Pavir.9NG146000, Pavir.9NG146100, Pavir.9NG146300, Pavir.9NG146400, Pavir.9NG147400, Pavir.9NG148500, Pavir.9NG149900, Pavir.9NG150600,
Pavir.9NG150900, Pavir.9NG151000, Pavir.9NG151200, Pavir.9NG151300, Pavir.9NG151500, Pavir.9NG151600, Pavir.9NG152500, Pavir.9NG152700, Pavir.9NG152900, Pavir.9NG153700, Pavir.9NG154200, Pavir.9NG154600, Pavir.9NG154900, Pavir.9NG155200, Pavir.9NG155700, Pavir.9NG156400, Pavir.9NG156600, Pavir.9NG157400, Pavir.9NG157800, Pavir.9NG157900, Pavir.9NG158400, Pavir.9NG158700, Pavir.9NG159400, Pavir.9NG159500, Pavir.9NG159700,
Pavir.9NG160300, Pavir.9NG160400, Pavir.9NG160700, Pavir.9NG161300, Pavir.9NG161900, Pavir.9NG162600, Pavir.9NG162700, Pavir.9NG162800, Pavir.9NG164000, Pavir.9NG164800, Pavir.9NG165400, Pavir.9NG165700, Pavir.9NG165800, Pavir.9NG166100, Pavir.9NG166600, Pavir.9NG166700, Pavir.9NG167600, Pavir.9NG167700, Pavir.9NG167800, Pavir.9NG168100, Pavir.9NG168600, Pavir.9NG168700, Pavir.9NG168900, Pavir.9NG169100, Pavir.9NG170000,
Pavir.9NG170200, Pavir.9NG170500, Pavir.9NG170800, Pavir.9NG170900, Pavir.9NG171000, Pavir.9NG171100, Pavir.9NG171500, Pavir.9NG171700, Pavir.9NG171800, Pavir.9NG172200, Pavir.9NG172600, Pavir.9NG173200, Pavir.9NG173600, Pavir.9NG173700, Pavir.9NG174500, Pavir.9NG174600, Pavir.9NG175200, Pavir.9NG175400, Pavir.9NG176800, Pavir.9NG177000, Pavir.9NG180200, Pavir.9NG181200, Pavir.9NG181300, Pavir.9NG181400, Pavir.9NG181500,
Pavir.9NG182900, Pavir.9NG183400, Pavir.9NG184900, Pavir.9NG185000, Pavir.9NG185300, Pavir.9NG185400, Pavir.9NG185500, Pavir.9NG186000, Pavir.9NG186500, Pavir.9NG187000, Pavir.9NG187900, Pavir.9NG189900, Pavir.9NG190000, Pavir.9NG190800, Pavir.9NG191700, Pavir.9NG192100, Pavir.9NG193500, Pavir.9NG193700, Pavir.9NG194000, Pavir.9NG194200, Pavir.9NG194300, Pavir.9NG194400, Pavir.9NG195700, Pavir.9NG196300, Pavir.9NG196500,
Pavir.9NG197600, Pavir.9NG197700, Pavir.9NG199600, Pavir.9NG199900, Pavir.9NG200000, Pavir.9NG200200, Pavir.9NG200900, Pavir.9NG203200, Pavir.9NG203500, Pavir.9NG203700, Pavir.9NG204100, Pavir.9NG204400, Pavir.9NG205900, Pavir.9NG206500, Pavir.9NG206800, Pavir.9NG206900, Pavir.9NG207300, Pavir.9NG207600, Pavir.9NG207800, Pavir.9NG208200, Pavir.9NG209700, Pavir.9NG210200, Pavir.9NG210600, Pavir.9NG211300, Pavir.9NG212000,
Pavir.9NG213400, Pavir.9NG214900, Pavir.9NG215100, Pavir.9NG216000, Pavir.9NG217300, Pavir.9NG217500, Pavir.9NG218100, Pavir.9NG218600, Pavir.9NG218700, Pavir.9NG219000, Pavir.9NG220300, Pavir.9NG220400, Pavir.9NG220500, Pavir.9NG220600, Pavir.9NG221900, Pavir.9NG222100, Pavir.9NG222400, Pavir.9NG222900, Pavir.9NG223200, Pavir.9NG224300, Pavir.9NG225200, Pavir.9NG225600, Pavir.9NG225800, Pavir.9NG225900, Pavir.9NG227100,
Pavir.9NG227400, Pavir.9NG227600, Pavir.9NG228300, Pavir.9NG228700, Pavir.9NG229200, Pavir.9NG229500, Pavir.9NG229900, Pavir.9NG230100, Pavir.9NG230700, Pavir.9NG231200, Pavir.9NG233300, Pavir.9NG234700, Pavir.9NG235100, Pavir.9NG235500, Pavir.9NG235700, Pavir.9NG236800, Pavir.9NG236900, Pavir.9NG237000, Pavir.9NG238100, Pavir.9NG238200, Pavir.9NG239200, Pavir.9NG239400, Pavir.9NG240300, Pavir.9NG241000, Pavir.9NG241300,
Pavir.9NG241500, Pavir.9NG242000, Pavir.9NG242400, Pavir.9NG243000, Pavir.9NG243100, Pavir.9NG243200, Pavir.9NG243400, Pavir.9NG243600, Pavir.9NG243700, Pavir.9NG243900, Pavir.9NG245200, Pavir.9NG245300, Pavir.9NG245400, Pavir.9NG245800, Pavir.9NG246800, Pavir.9NG246900, Pavir.9NG247400, Pavir.9NG247500, Pavir.9NG248300, Pavir.9NG249800, Pavir.9NG251100, Pavir.9NG251200, Pavir.9NG251300, Pavir.9NG251400, Pavir.9NG251700,
Pavir.9NG254300, Pavir.9NG254700, Pavir.9NG254800, Pavir.9NG254900, Pavir.9NG255000, Pavir.9NG255500, Pavir.9NG256100, Pavir.9NG257300, Pavir.9NG258400, Pavir.9NG258800, Pavir.9NG258900, Pavir.9NG259300, Pavir.9NG259400, Pavir.9NG260700, Pavir.9NG261800, Pavir.9NG263200, Pavir.9NG263300, Pavir.9NG263900, Pavir.9NG264000, Pavir.9NG264500, Pavir.9NG264600, Pavir.9NG264700, Pavir.9NG265000, Pavir.9NG265100, Pavir.9NG265200,
Pavir.9NG265300, Pavir.9NG265600, Pavir.9NG266700, Pavir.9NG267300, Pavir.9NG267800, Pavir.9NG268200, Pavir.9NG268400, Pavir.9NG269200, Pavir.9NG269300, Pavir.9NG270200, Pavir.9NG270400, Pavir.9NG270600, Pavir.9NG270700, Pavir.9NG272100, Pavir.9NG272200, Pavir.9NG274400, Pavir.9NG275400, Pavir.9NG275900, Pavir.9NG276100, Pavir.9NG276700, Pavir.9NG277200, Pavir.9NG277500, Pavir.9NG278500, Pavir.9NG278600, Pavir.9NG278900,
Pavir.9NG279100, Pavir.9NG279500, Pavir.9NG281100, Pavir.9NG281300, Pavir.9NG283200, Pavir.9NG283500, Pavir.9NG284200, Pavir.9NG284700, Pavir.9NG285900, Pavir.9NG286400, Pavir.9NG286700, Pavir.9NG287300, Pavir.9NG287400, Pavir.9NG288200, Pavir.9NG288400, Pavir.9NG288500, Pavir.9NG289600, Pavir.9NG289700, Pavir.9NG289800, Pavir.9NG289900, Pavir.9NG290000, Pavir.9NG290500, Pavir.9NG290700, Pavir.9NG290900, Pavir.9NG291800,
Pavir.9NG291900, Pavir.9NG292000, Pavir.9NG292200, Pavir.9NG292300, Pavir.9NG292600, Pavir.9NG293400, Pavir.9NG293900, Pavir.9NG294400, Pavir.9NG294700, Pavir.9NG295200, Pavir.9NG295300, Pavir.9NG295900, Pavir.9NG296300, Pavir.9NG296800, Pavir.9NG296900, Pavir.9NG297000, Pavir.9NG298300, Pavir.9NG300900, Pavir.9NG301500, Pavir.9NG301800, Pavir.9NG302000, Pavir.9NG302300, Pavir.9NG302500, Pavir.9NG302900, Pavir.9NG303000,
Pavir.9NG303700, Pavir.9NG304000, Pavir.9NG304400, Pavir.9NG305000, Pavir.9NG305900, Pavir.9NG306700, Pavir.9NG306800, Pavir.9NG307000, Pavir.9NG307200, Pavir.9NG307300, Pavir.9NG308100, Pavir.9NG308200, Pavir.9NG308400, Pavir.9NG309300, Pavir.9NG309400, Pavir.9NG309600, Pavir.9NG310500, Pavir.9NG310800, Pavir.9NG310900, Pavir.9NG311100, Pavir.9NG311400, Pavir.9NG312500, Pavir.9NG313600, Pavir.9NG314000, Pavir.9NG314100,
Pavir.9NG315200, Pavir.9NG315900, Pavir.9NG316100, Pavir.9NG316500, Pavir.9NG316800, Pavir.9NG318100, Pavir.9NG319600, Pavir.9NG319700, Pavir.9NG320400, Pavir.9NG320500, Pavir.9NG320900, Pavir.9NG321100, Pavir.9NG321500, Pavir.9NG321600, Pavir.9NG322000, Pavir.9NG323500, Pavir.9NG324100, Pavir.9NG324200, Pavir.9NG324600, Pavir.9NG325200, Pavir.9NG325600, Pavir.9NG326400, Pavir.9NG326600, Pavir.9NG327300, Pavir.9NG327500,
Pavir.9NG328300, Pavir.9NG328800, Pavir.9NG329300, Pavir.9NG331400, Pavir.9NG331600, Pavir.9NG331700, Pavir.9NG331800, Pavir.9NG331900, Pavir.9NG332600, Pavir.9NG332800, Pavir.9NG335700, Pavir.9NG339300, Pavir.9NG339400, Pavir.9NG339800, Pavir.9NG340100, Pavir.9NG340500, Pavir.9NG341100, Pavir.9NG341500, Pavir.9NG341600, Pavir.9NG342300, Pavir.9NG342600, Pavir.9NG342700, Pavir.9NG343000, Pavir.9NG343300, Pavir.9NG343400,
Pavir.9NG345100, Pavir.9NG346400, Pavir.9NG346600, Pavir.9NG347000, Pavir.9NG347400, Pavir.9NG348400, Pavir.9NG348800, Pavir.9NG349600, Pavir.9NG349800, Pavir.9NG349900, Pavir.9NG350100, Pavir.9NG350400, Pavir.9NG351700, Pavir.9NG352000, Pavir.9NG354000, Pavir.9NG354900, Pavir.9NG355500, Pavir.9NG356800, Pavir.9NG357400, Pavir.9NG357900, Pavir.9NG358300, Pavir.9NG358800, Pavir.9NG359200, Pavir.9NG359700, Pavir.9NG361600,
Pavir.9NG361800, Pavir.9NG362400, Pavir.9NG362700, Pavir.9NG365200, Pavir.9NG365600, Pavir.9NG366100, Pavir.9NG366400, Pavir.9NG367200, Pavir.9NG367600, Pavir.9NG367800, Pavir.9NG368200, Pavir.9NG370200, Pavir.9NG370500, Pavir.9NG371300, Pavir.9NG372000, Pavir.9NG372200, Pavir.9NG372800, Pavir.9NG373900, Pavir.9NG374000, Pavir.9NG374400, Pavir.9NG375000, Pavir.9NG375200, Pavir.9NG375500, Pavir.9NG375600, Pavir.9NG377100,
Pavir.9NG377200, Pavir.9NG377300, Pavir.9NG378100, Pavir.9NG380000, Pavir.9NG380300, Pavir.9NG380400, Pavir.9NG381000, Pavir.9NG382200, Pavir.9NG382300, Pavir.9NG382700, Pavir.9NG383800, Pavir.9NG384300, Pavir.9NG384600, Pavir.9NG384700, Pavir.9NG384800, Pavir.9NG385100, Pavir.9NG385500, Pavir.9NG386200, Pavir.9NG387300, Pavir.9NG387600, Pavir.9NG388500, Pavir.9NG390200, Pavir.9NG390700, Pavir.9NG391000, Pavir.9NG391200,
Pavir.9NG391600, Pavir.9NG392400, Pavir.9NG393000, Pavir.9NG394500, Pavir.9NG395000, Pavir.9NG395400, Pavir.9NG396000, Pavir.9NG396400, Pavir.9NG396500, Pavir.9NG396600, Pavir.9NG396700, Pavir.9NG397000, Pavir.9NG397200, Pavir.9NG397400, Pavir.9NG398000, Pavir.9NG398200, Pavir.9NG401300, Pavir.9NG402100, Pavir.9NG402400, Pavir.9NG403100, Pavir.9NG403200, Pavir.9NG403900, Pavir.9NG405400, Pavir.9NG406000, Pavir.9NG408300,
Pavir.9NG408400, Pavir.9NG410600, Pavir.9NG410800, Pavir.9NG411000, Pavir.9NG412100, Pavir.9NG412900, Pavir.9NG413300, Pavir.9NG413600, Pavir.9NG414000, Pavir.9NG414700, Pavir.9NG415400, Pavir.9NG415800, Pavir.9NG417300, Pavir.9NG418400, Pavir.9NG418900, Pavir.9NG419900, Pavir.9NG420200, Pavir.9NG420400, Pavir.9NG420500, Pavir.9NG420900, Pavir.9NG422700, Pavir.9NG423000, Pavir.9NG423500, Pavir.9NG424700, Pavir.9NG424800,
Pavir.9NG425600, Pavir.9NG426100, Pavir.9NG430100, Pavir.9NG430700, Pavir.9NG431500, Pavir.9NG431700, Pavir.9NG432000, Pavir.9NG432200, Pavir.9NG432300, Pavir.9NG432800, Pavir.9NG433600, Pavir.9NG435000, Pavir.9NG435200, Pavir.9NG435300, Pavir.9NG435800, Pavir.9NG436200, Pavir.9NG438100, Pavir.9NG438400, Pavir.9NG438800, Pavir.9NG439400, Pavir.9NG439500, Pavir.9NG439600, Pavir.9NG439700, Pavir.9NG439900, Pavir.9NG440500,
Pavir.9NG440600, Pavir.9NG440700, Pavir.9NG441500, Pavir.9NG442000, Pavir.9NG442500, Pavir.9NG442600, Pavir.9NG443000, Pavir.9NG444300, Pavir.9NG444700, Pavir.9NG445500, Pavir.9NG445600, Pavir.9NG445700, Pavir.9NG445800, Pavir.9NG446200, Pavir.9NG446500, Pavir.9NG447000, Pavir.9NG447900, Pavir.9NG448200, Pavir.9NG448700, Pavir.9NG450000, Pavir.9NG451200, Pavir.9NG452000, Pavir.9NG452100, Pavir.9NG452200, Pavir.9NG452800,
Pavir.9NG453700, Pavir.9NG454100, Pavir.9NG454400, Pavir.9NG455500, Pavir.9NG456400, Pavir.9NG456500, Pavir.9NG459100, Pavir.9NG460600, Pavir.9NG460800, Pavir.9NG462000, Pavir.9NG463300, Pavir.9NG463800, Pavir.9NG464400, Pavir.9NG464500, Pavir.9NG465700, Pavir.9NG465800, Pavir.9NG466000, Pavir.9NG466100, Pavir.9NG467100, Pavir.9NG467700, Pavir.9NG468000, Pavir.9NG468200, Pavir.9NG469000, Pavir.9NG469100, Pavir.9NG469200,
Pavir.9NG469400, Pavir.9NG469700, Pavir.9NG469900, Pavir.9NG470200, Pavir.9NG471100, Pavir.9NG471200, Pavir.9NG471300, Pavir.9NG472900, Pavir.9NG474400, Pavir.9NG475100, Pavir.9NG475700, Pavir.9NG476300, Pavir.9NG476400, Pavir.9NG476700, Pavir.9NG477900, Pavir.9NG478500, Pavir.9NG478600, Pavir.9NG479000, Pavir.9NG479500, Pavir.9NG479900, Pavir.9NG480100, Pavir.9NG480600, Pavir.9NG482400, Pavir.9NG483200, Pavir.9NG483900,
Pavir.9NG484600, Pavir.9NG485700, Pavir.9NG486200, Pavir.9NG487300, Pavir.9NG487600, Pavir.9NG488400, Pavir.9NG489100, Pavir.9NG489400, Pavir.9NG490900, Pavir.9NG491300, Pavir.9NG491400, Pavir.9NG491700, Pavir.9NG492200, Pavir.9NG492500, Pavir.9NG492600, Pavir.9NG492800, Pavir.9NG494200, Pavir.9NG494400, Pavir.9NG496500, Pavir.9NG497400, Pavir.9NG498300, Pavir.9NG498900, Pavir.9NG499600, Pavir.9NG500000, Pavir.9NG500200,
Pavir.9NG503300, Pavir.9NG503800, Pavir.9NG504300, Pavir.9NG505000, Pavir.9NG505100, Pavir.9NG505300, Pavir.9NG506500, Pavir.9NG508200, Pavir.9NG509600, Pavir.9NG509700, Pavir.9NG510000, Pavir.9NG510100, Pavir.9NG513100, Pavir.9NG513200, Pavir.9NG514000, Pavir.9NG514600, Pavir.9NG514900, Pavir.9NG515700, Pavir.9NG516000, Pavir.9NG516300, Pavir.9NG516800, Pavir.9NG517200, Pavir.9NG517500, Pavir.9NG517700, Pavir.9NG518300,
Pavir.9NG518400, Pavir.9NG518500, Pavir.9NG518600, Pavir.9NG519700, Pavir.9NG520500, Pavir.9NG521100, Pavir.9NG523900, Pavir.9NG524900, Pavir.9NG525100, Pavir.9NG525200, Pavir.9NG525400, Pavir.9NG526500, Pavir.9NG527200, Pavir.9NG527300, Pavir.9NG527700, Pavir.9NG528200, Pavir.9NG528600, Pavir.9NG530900, Pavir.9NG531400, Pavir.9NG532100, Pavir.9NG532300, Pavir.9NG532400, Pavir.9NG532500, Pavir.9NG532800, Pavir.9NG533500,
Pavir.9NG533600, Pavir.9NG533800, Pavir.9NG533900, Pavir.9NG534000, Pavir.9NG534100, Pavir.9NG534800, Pavir.9NG535200, Pavir.9NG535300, Pavir.9NG535500, Pavir.9NG535600, Pavir.9NG535800, Pavir.9NG536800, Pavir.9NG537600, Pavir.9NG538100, Pavir.9NG538200, Pavir.9NG538500, Pavir.9NG539300, Pavir.9NG539800, Pavir.9NG540100, Pavir.9NG540700, Pavir.9NG542000, Pavir.9NG542500, Pavir.9NG543100, Pavir.9NG543300, Pavir.9NG543400,
Pavir.9NG543800, Pavir.9NG544000, Pavir.9NG544100, Pavir.9NG545700, Pavir.9NG546500, Pavir.9NG547000, Pavir.9NG547300, Pavir.9NG547400, Pavir.9NG549100, Pavir.9NG549400, Pavir.9NG550000, Pavir.9NG550600, Pavir.9NG550800, Pavir.9NG551300, Pavir.9NG552100, Pavir.9NG552400, Pavir.9NG552800, Pavir.9NG552900, Pavir.9NG553000, Pavir.9NG553600, Pavir.9NG553800, Pavir.9NG553900, Pavir.9NG555200, Pavir.9NG555500, Pavir.9NG556600,
Pavir.9NG557400, Pavir.9NG557900, Pavir.9NG558000, Pavir.9NG558100, Pavir.9NG558600, Pavir.9NG558900, Pavir.9NG560200, Pavir.9NG561300, Pavir.9NG561400, Pavir.9NG561900, Pavir.9NG562000, Pavir.9NG562400, Pavir.9NG562700, Pavir.9NG562900, Pavir.9NG563700, Pavir.9NG564700, Pavir.9NG564900, Pavir.9NG565200, Pavir.9NG565500, Pavir.9NG565800, Pavir.9NG565900, Pavir.9NG567200, Pavir.9NG570300, Pavir.9NG570500, Pavir.9NG570800,
Pavir.9NG571000, Pavir.9NG571100, Pavir.9NG571200, Pavir.9NG571300, Pavir.9NG571900, Pavir.9NG572700, Pavir.9NG572800, Pavir.9NG573600, Pavir.9NG573900, Pavir.9NG574200, Pavir.9NG574300, Pavir.9NG574500, Pavir.9NG574800, Pavir.9NG575000, Pavir.9NG575200, Pavir.9NG575300, Pavir.9NG575700, Pavir.9NG576900, Pavir.9NG577200, Pavir.9NG578100, Pavir.9NG579200, Pavir.9NG579900, Pavir.9NG580100, Pavir.9NG580400, Pavir.9NG580800,
Pavir.9NG580900, Pavir.9NG581800, Pavir.9NG582700, Pavir.9NG582900, Pavir.9NG583100, Pavir.9NG583400, Pavir.9NG584500, Pavir.9NG584700, Pavir.9NG584800, Pavir.9NG584900, Pavir.9NG585000, Pavir.9NG585600, Pavir.9NG585800, Pavir.9NG585900, Pavir.9NG586500, Pavir.9NG586900, Pavir.9NG589800, Pavir.9NG590000, Pavir.9NG590700, Pavir.9NG590800, Pavir.9NG591000, Pavir.9NG592100, Pavir.9NG592200, Pavir.9NG592600, Pavir.9NG592900,
Pavir.9NG593100, Pavir.9NG593400, Pavir.9NG593900, Pavir.9NG594000, Pavir.9NG594300, Pavir.9NG594700, Pavir.9NG594900, Pavir.9NG596000, Pavir.9NG596100, Pavir.9NG596400, Pavir.9NG596700, Pavir.9NG596900, Pavir.9NG597700, Pavir.9NG598500, Pavir.9NG599700, Pavir.9NG599800, Pavir.9NG600600, Pavir.9NG600800, Pavir.9NG602000, Pavir.9NG603000, Pavir.9NG603300, Pavir.9NG603400, Pavir.9NG603500, Pavir.9NG603800, Pavir.9NG604600,
Pavir.9NG605400, Pavir.9NG605800, Pavir.9NG606200, Pavir.9NG607600, Pavir.9NG609500, Pavir.9NG610500, Pavir.9NG611500, Pavir.9NG613300, Pavir.9NG613500, Pavir.9NG613700, Pavir.9NG613800, Pavir.9NG614700, Pavir.9NG615100, Pavir.9NG615200, Pavir.9NG615400, Pavir.9NG616200, Pavir.9NG616800, Pavir.9NG616900, Pavir.9NG617600, Pavir.9NG617700, Pavir.9NG618500, Pavir.9NG618600, Pavir.9NG618700, Pavir.9NG619100, Pavir.9NG619300,
Pavir.9NG621500, Pavir.9NG622500, Pavir.9NG622600, Pavir.9NG622700, Pavir.9NG622900, Pavir.9NG624200, Pavir.9NG624300, Pavir.9NG626200, Pavir.9NG626500, Pavir.9NG626700, Pavir.9NG626900, Pavir.9NG628200, Pavir.9NG628500, Pavir.9NG628700, Pavir.9NG628800, Pavir.9NG629200, Pavir.9NG629300, Pavir.9NG629500, Pavir.9NG629800, Pavir.9NG630200, Pavir.9NG630300, Pavir.9NG630700, Pavir.9NG630900, Pavir.9NG631100, Pavir.9NG631300,
Pavir.9NG631800, Pavir.9NG632200, Pavir.9NG633900, Pavir.9NG634000, Pavir.9NG634200, Pavir.9NG634300, Pavir.9NG634800, Pavir.9NG635000, Pavir.9NG636800, Pavir.9NG637300, Pavir.9NG637600, Pavir.9NG637800, Pavir.9NG638600, Pavir.9NG640100, Pavir.9NG640800, Pavir.9NG641000, Pavir.9NG641300, Pavir.9NG641700, Pavir.9NG641800, Pavir.9NG642300, Pavir.9NG643300, Pavir.9NG645400, Pavir.9NG646500, Pavir.9NG647300, Pavir.9NG647500,
Pavir.9NG648100, Pavir.9NG648200, Pavir.9NG648400, Pavir.9NG649000, Pavir.9NG649300, Pavir.9NG649500, Pavir.9NG651400, Pavir.9NG651700, Pavir.9NG652400, Pavir.9NG652900, Pavir.9NG653200, Pavir.9NG653300, Pavir.9NG653900, Pavir.9NG654500, Pavir.9NG654600, Pavir.9NG655400, Pavir.9NG656300, Pavir.9NG656600, Pavir.9NG657300, Pavir.9NG658200, Pavir.9NG658300, Pavir.9NG658500, Pavir.9NG658700, Pavir.9NG658900, Pavir.9NG659400,
Pavir.9NG659700, Pavir.9NG660600, Pavir.9NG663500, Pavir.9NG663900, Pavir.9NG664200, Pavir.9NG664400, Pavir.9NG664600, Pavir.9NG666900, Pavir.9NG667400, Pavir.9NG668200, Pavir.9NG668900, Pavir.9NG669700, Pavir.9NG670600, Pavir.9NG670700, Pavir.9NG671100, Pavir.9NG672200, Pavir.9NG672600, Pavir.9NG672800, Pavir.9NG673100, Pavir.9NG675300, Pavir.9NG676300, Pavir.9NG676500, Pavir.9NG676800, Pavir.9NG677100, Pavir.9NG678100,
Pavir.9NG678200, Pavir.9NG678600, Pavir.9NG679000, Pavir.9NG679400, Pavir.9NG679500, Pavir.9NG679600, Pavir.9NG679900, Pavir.9NG680000, Pavir.9NG680400, Pavir.9NG680500, Pavir.9NG681100, Pavir.9NG681200, Pavir.9NG681500, Pavir.9NG681600, Pavir.9NG682100, Pavir.9NG682200, Pavir.9NG682500, Pavir.9NG685800, Pavir.9NG686700, Pavir.9NG687200, Pavir.9NG687600, Pavir.9NG688300, Pavir.9NG688400, Pavir.9NG689100, Pavir.9NG689700,
Pavir.9NG689900, Pavir.9NG690100, Pavir.9NG690400, Pavir.9NG690500, Pavir.9NG691800, Pavir.9NG691900, Pavir.9NG692000, Pavir.9NG694000, Pavir.9NG694100, Pavir.9NG694600, Pavir.9NG694900, Pavir.9NG695200, Pavir.9NG695300, Pavir.9NG695500, Pavir.9NG695700, Pavir.9NG695900, Pavir.9NG698200, Pavir.9NG698800, Pavir.9NG699700, Pavir.9NG699900, Pavir.9NG700600, Pavir.9NG700800, Pavir.9NG700900, Pavir.9NG701200, Pavir.9NG703700,
Pavir.9NG703900, Pavir.9NG704500, Pavir.9NG705300, Pavir.9NG705400, Pavir.9NG706500, Pavir.9NG707200, Pavir.9NG707300, Pavir.9NG707800, Pavir.9NG708000, Pavir.9NG708100, Pavir.9NG708800, Pavir.9NG709400, Pavir.9NG709600, Pavir.9NG710100, Pavir.9NG711500, Pavir.9NG712000, Pavir.9NG712300, Pavir.9NG713600, Pavir.9NG714000, Pavir.9NG714300, Pavir.9NG716200, Pavir.9NG716500, Pavir.9NG716600, Pavir.9NG717500, Pavir.9NG717600,
Pavir.9NG717700, Pavir.9NG718200, Pavir.9NG718700, Pavir.9NG719500, Pavir.9NG720400, Pavir.9NG720600, Pavir.9NG720900, Pavir.9NG721200, Pavir.9NG721500, Pavir.9NG721900, Pavir.9NG724400, Pavir.9NG725300, Pavir.9NG726000, Pavir.9NG727700, Pavir.9NG728000, Pavir.9NG728100, Pavir.9NG728200, Pavir.9NG728400, Pavir.9NG729500, Pavir.9NG729900, Pavir.9NG730100, Pavir.9NG730200, Pavir.9NG730300, Pavir.9NG731100, Pavir.9NG731200,
Pavir.9NG731300, Pavir.9NG731500, Pavir.9NG733700, Pavir.9NG733900, Pavir.9NG734400, Pavir.9NG734600, Pavir.9NG735600, Pavir.9NG735700, Pavir.9NG736200, Pavir.9NG736400, Pavir.9NG736500, Pavir.9NG736600, Pavir.9NG736700, Pavir.9NG736900, Pavir.9NG737000, Pavir.9NG737300, Pavir.9NG737600, Pavir.9NG738000, Pavir.9NG738700, Pavir.9NG738800, Pavir.9NG738900, Pavir.9NG740000, Pavir.9NG740100, Pavir.9NG740200, Pavir.9NG742500,
Pavir.9NG742900, Pavir.9NG743700, Pavir.9NG744000, Pavir.9NG747500, Pavir.9NG748100, Pavir.9NG748400, Pavir.9NG748500, Pavir.9NG748600, Pavir.9NG749100, Pavir.9NG750600, Pavir.9NG751100, Pavir.9NG751400, Pavir.9NG751900, Pavir.9NG752300, Pavir.9NG752600, Pavir.9NG753000, Pavir.9NG753500, Pavir.9NG754000, Pavir.9NG756600, Pavir.9NG757900, Pavir.9NG758000, Pavir.9NG758200, Pavir.9NG758300, Pavir.9NG758800, Pavir.9NG759800,
Pavir.9NG760300, Pavir.9NG760400, Pavir.9NG760700, Pavir.9NG761500, Pavir.9NG761600, Pavir.9NG761700, Pavir.9NG762000, Pavir.9NG762500, Pavir.9NG762600, Pavir.9NG763100, Pavir.9NG764200, Pavir.9NG764500, Pavir.9NG764700, Pavir.9NG765300, Pavir.9NG766000, Pavir.9NG766400, Pavir.9NG766500, Pavir.9NG766600, Pavir.9NG767300, Pavir.9NG768300, Pavir.9NG768500, Pavir.9NG770800, Pavir.9NG771000, Pavir.9NG771200, Pavir.9NG771900,
Pavir.9NG772700, Pavir.9NG773800, Pavir.9NG775200, Pavir.9NG775900, Pavir.9NG776200, Pavir.9NG777200, Pavir.9NG777500, Pavir.9NG778200, Pavir.9NG778700, Pavir.9NG779700, Pavir.9NG780100, Pavir.9NG780700, Pavir.9NG781400, Pavir.9NG782300, Pavir.9NG782400, Pavir.9NG782600, Pavir.9NG782900, Pavir.9NG783700, Pavir.9NG784500, Pavir.9NG784900, Pavir.9NG785000, Pavir.9NG785600, Pavir.9NG785700, Pavir.9NG785800, Pavir.9NG786400,
Pavir.9NG786600, Pavir.9NG786700, Pavir.9NG786900, Pavir.9NG787600, Pavir.9NG787700, Pavir.9NG787900, Pavir.9NG788800, Pavir.9NG790200, Pavir.9NG791000, Pavir.9NG791100, Pavir.9NG791200, Pavir.9NG791300, Pavir.9NG791900, Pavir.9NG792100, Pavir.9NG792700, Pavir.9NG793000, Pavir.9NG793300, Pavir.9NG794000, Pavir.9NG794200, Pavir.9NG794700, Pavir.9NG795500, Pavir.9NG796700, Pavir.9NG797600, Pavir.9NG797900, Pavir.9NG798800
